One subsystem of AGORA2 Lachnospiraceae nov ERR1022308, a genome-scale metabolic model of Lachnospiraceae nov ERR1022308, version 2.01: 5 reactions and 5 genes.
Reactions are grouped by the subsystem they have in other AGORA2 strains.

1. Coproporphyrinogen Oxidase (O2 Required), EC 1.3.3.3
   Coproporphyrinogen III + 2 H+ + O2 => 2 CO2 + 2 H2O + Protoporphyrinogen IX  (cytoplasm)
   Genes: ERR1022308.contigs.RAST.CDS.4366

2. glutamate-1-semialdehyde aminotransferase, EC 5.4.3.8
   L-Glutamate 1-semialdehyde <=> 5-Amino-4-oxopentanoate  (cytoplasm)
   Genes: ERR1022308.contigs.RAST.CDS.6408

3. Porphobilinogen Synthase, EC 4.2.1.24
   2 5-Amino-4-oxopentanoate => 2 H2O + H+ + Porphobilinogen  (cytoplasm)
   Genes: ERR1022308.contigs.RAST.CDS.6409

4. Hydroxymethylbilane Synthase, EC 2.5.1.61, 4.3.1.8
   H2O + 4 Porphobilinogen => Hydroxymethylbilane + 4 Ammonium  (cytoplasm)
   Genes: ERR1022308.contigs.RAST.CDS.3914

5. Uroporphyrinogen-Iii Synthase, EC 4.2.1.75
   Hydroxymethylbilane => H2O + Uroporphyrinogen III  (cytoplasm)
   Genes: ERR1022308.contigs.RAST.CDS.3915

Genes: ERR1022308.contigs.RAST.CDS.4366, ERR1022308.contigs.RAST.CDS.6408, ERR1022308.contigs.RAST.CDS.3914, ERR1022308.contigs.RAST.CDS.6409, ERR1022308.contigs.RAST.CDS.3915

Subsystem: Heme synthesis